UMP biosynthesis via salvage pathway in Eggerthella lenta DSM 2243

Class: Pyrimidine metabolism. Proteins placed by automatic annotation (unreviewed entries).

Sub-pathway: UMP from uracil
Step 1 of 1: uracil phosphoribosyltransferase (EC 2.4.2.9). Genes: upp (Elen_1036, C8WPB9)
  UMP + diphosphate = 5-phospho-alpha-D-ribose 1-diphosphate + uracil [RHEA:13017]
